Organism: Allium sativum
Source: MapMan bin assignment (PLAZA 5.0)

Deoxyhypusine synthase (1):
Asa2G06420

Deoxyhypusine hydroxylase (4):
Asa0G04016, Asa1G00762, Asa6G05746, Asa6G05747

MapMan bin: Protein biosynthesis > translation elongation > eEF5 poly-P/G elongation factor activity > regulatory eEF5 hypusination
Identifier: 17.5.3.2
Parent bin: Protein biosynthesis > translation elongation > eEF5 poly-P/G elongation factor activity
Child terms with annotated genes: Protein biosynthesis > translation elongation > eEF5 poly-P/G elongation factor activity > regulatory eEF5 hypusination > deoxyhypusine synthase (1); Protein biosynthesis > translation elongation > eEF5 poly-P/G elongation factor activity > regulatory eEF5 hypusination > deoxyhypusine hydroxylase (4)
